Sulfate assimilation in Anopheles sinensis

Class: Sulfur metabolism. Proteins placed by automatic annotation (unreviewed entries).

Member: sulfate adenylyltransferase (EC 2.7.7.4). Genes: ASIC011550 (A0A084W067)
  sulfate + ATP + H(+) = adenosine 5'-phosphosulfate + diphosphate [RHEA:18133]
